# Steroid biosynthesis - Salinigranum rubrum
KEGG pathway srub00100
Organism: Salinigranum rubrum (Prokaryotes > Archaea > Methanobacteriota > Salinigranum)
Genes are placed on KEGG's reference pathway by orthology. The organism may not use every step.
Class: Metabolism > Lipid metabolism

[Reactions]
trans,trans-Farnesyl diphosphate => Presqualene diphosphate. 2 trans,trans-Farnesyl diphosphate <=> Diphosphate + Presqualene diphosphate (R00702, EC 2.5.1.21). Catalysed by farnesyl-diphosphate farnesyltransferase: C2R22_07285.
Presqualene diphosphate => Squalene. Presqualene diphosphate + NADPH + H+ <=> Diphosphate + Squalene + NADP+ (R02872, EC 2.5.1.21). Catalysed by farnesyl-diphosphate farnesyltransferase: C2R22_07285.
